Organism: Triticum turgidum
Source: MapMan bin assignment (PLAZA 5.0)

Genes assigned to this bin (6):
TRITD2Av1G051860, TRITD3Av1G034780, TRITD2Bv1G063650, TRITD5Av1G038530, TRITD5Bv1G035670, TRITD3Bv1G043950

MapMan bin: Protein homeostasis > ubiquitin-proteasome system > ubiquitin-fold protein conjugation > ubiquitin conjugation (ubiquitylation) > ubiquitin-ligase E3 activities > RBR-type E3 ligase activities > E3 ubiquitin ligase (RBR-Helicase)
Identifier: 19.2.2.1.4.4.3
Parent bin: Protein homeostasis > ubiquitin-proteasome system > ubiquitin-fold protein conjugation > ubiquitin conjugation (ubiquitylation) > ubiquitin-ligase E3 activities > RBR-type E3 ligase activities
